Non-phosphorylated Entner-Doudoroff pathway in Acaryochloris marina MBIC11017

Genome GCF_000018105.1 (Cyanobacteriota); 6 of 11 orthologous groups present.

- Gdh, Glucose 1-dehydrogenase (COG1063; EC 1.1.1.47): AM1_RS06810 (WP_012162076.1, 348 aa), AM1_RS15500 (WP_012163817.1, 320 aa), AM1_RS20615 (WP_012164833.1, 348 aa)
- Gld, Glucose 1-dehydrogenase (COG2303; EC 1.1.5.9): AM1_RS20595 (WP_012164830.1, 671 aa), AM1_RS27960 (WP_012166320.1, 557 aa)
- Gnl, Gluconolactonase (COG3386; EC 3.1.1.17): AM1_RS04770 (WP_012161668.1, 383 aa), AM1_RS35255 (WP_012167905.1, 374 aa)
- GntK, Gluconate kinase (COG3265; EC 2.7.1.12): AM1_RS18535 (WP_238549011.1, 182 aa)
- GntF, Gluconate kinase (COG1070; EC 2.7.1.12): AM1_RS20485 (WP_012164806.1, 437 aa)
- Gad, Gluconate dehydratase (COG4948; EC 4.2.1.39): AM1_RS17025 (WP_012164122.1, 307 aa)
Not found in this genome: CutA (COG1529), CutB (COG1319), CutC (COG2080), GckA (COG2379), GarK (COG1929)
